MapMan bin: Protein modification > lipidation > glycophosphatidylinositol (GPI) anchor addition
Species: Cucumis sativus L.
Database: MapMan bin assignment (PLAZA 5.0)
Identifier: 18.3.4
Parent bin: Protein modification > lipidation
Child terms with annotated genes: Protein modification > lipidation > glycophosphatidylinositol (GPI) anchor addition > GPI pre-assembly (12); Protein modification > lipidation > glycophosphatidylinositol (GPI) anchor addition > GPI transamidase complex (5)

Protein modification > lipidation > glycophosphatidylinositol (GPI) anchor addition > GPI pre-assembly (12):
CsaV3_1G042220, CsaV3_1G042370, CsaV3_4G022060, CsaV3_3G032650, CsaV3_7G001350, CsaV3_1G028860, CsaV3_3G010340, CsaV3_1G002780, CsaV3_3G000210, CsaV3_1G037410, CsaV3_1G033210, CsaV3_1G018460

Protein modification > lipidation > glycophosphatidylinositol (GPI) anchor addition > GPI transamidase complex (5):
CsaV3_7G026000, CsaV3_1G045570, CsaV3_5G027130, CsaV3_5G003210, CsaV3_6G002380
